(R)-pantothenate biosynthesis in Virgisporangium aurantiacum

Class: Cofactor biosynthesis. Proteins placed by automatic annotation (unreviewed entries).

Sub-pathway: (R)-pantoate from 3-methyl-2-oxobutanoate
Step 1 of 2: 3-methyl-2-oxobutanoate hydroxymethyltransferase (EC 2.1.2.11). Genes: panB (Vau01_089800, A0A8J4E4U5)
  (6R)-5,10-methylene-5,6,7,8-tetrahydrofolate + 3-methyl-2-oxobutanoate + H2O = 2-dehydropantoate + (6S)-5,6,7,8-tetrahydrofolate [RHEA:11824]
Step 2 of 2: 2-dehydropantoate 2-reductase (EC 1.1.1.169). Genes: Vau01_020860 (A0A8J3Z3G0), Vau01_067780 (A0A8J4E4U7)
  (R)-pantoate + NADP(+) = 2-dehydropantoate + NADPH + H(+) [RHEA:16233]

Sub-pathway: beta-alanine from L-aspartate
Step 1 of 1: aspartate 1-decarboxylase (EC 4.1.1.11). Genes: panD (Vau01_051650, A0A8J3Z509)
  L-aspartate + H(+) = beta-alanine + CO2 [RHEA:19497]

Sub-pathway: (R)-pantothenate from (R)-pantoate and beta-alanine
Step 1 of 1: pantoate--beta-alanine ligase (AMP-forming) (EC 6.3.2.1). Genes: panC (Vau01_015560, A0A8J4DWZ9)
  (R)-pantoate + beta-alanine + ATP = (R)-pantothenate + AMP + diphosphate + H(+) [RHEA:10912]
